One subsystem of EMBL GEMs Parafilimonas terrae DSM 28286, a genome-scale metabolic model of Parafilimonas terrae DSM 28286: 3 reactions and 3 genes.
The model file names no subsystems; reactions are grouped by the subsystem or pathway that their identifiers have in BiGG, VMH, KEGG or MetaCyc, so a group may be only a fragment of its pathway.

reaction | equation | compartment | EC | gene rule | PMID
Adenylate kinase (Inorganic triphosphate) | AMP + Inorganic triphosphate ⇌ ADP + Diphosphate | cytosol | 2.7.4.3 | WP_090658011.1 | -
CTP synthase  NH3 | ATP + Ammonium + UTP → ADP + CTP + 2 H+ + Phosphate | cytosol | 6.3.4.2 | WP_090657158.1 | -
5-Methylcytosine aminohydrolase | H+ + H2O + 5-Methylcytosine ⇌ Ammonium + Thymine | cytosol | 3.5.4.1 | WP_090657180.1 | -

Subsystem: Nucleotide Metabolism